2126739.4 (emmamglass/ProbioticsAndWomensHealth): Methane metabolism
Organism: Faecalibacillus faecis
8 reactions and 12 genes.
The model file names no subsystems; reactions are grouped by the subsystem or pathway that their identifiers have in BiGG, VMH, KEGG or MetaCyc, so a group may be only a fragment of its pathway.
The model names genes by KEGG entries, such as dsa:Desal_0380. These are probably homologs, not this organism's own genes.

- Formylmethanofuran + H2O <-> Methanofuran + Formate in the cytosol. rxn07849 (EC 1.2.99.5), encoded by dsa:Desal_0380.
- S-Formylglutathione + H2O <-> GSH + Formate + H+ in the cytosol. S-FORMYLGLUTATHIONE-HYDROLASE-RXN (EC 3.1.2.12), encoded by pgi:PG_0425.
- NADP + Formate -> NADPH + CO2 in the cytosol. Formate dehydrogenase (NADP+) (EC 1.17.1.10, 1.2.1.43), encoded by dbr:Deba_1743 or psel:GM415_12865.
- Glycerone-phosphate + Glyceraldehyde3-phosphate <-> D-fructose-1,6-bisphosphate in the cytosol. Fructose-Bisphosphate Aldolase, Putative (EC 4.1.2.13), encoded by erm:EYR00_01705.
- D-fructose-6-phosphate + ATP <-> ADP + H+ + D-fructose-1,6-bisphosphate in the cytosol. Phosphofructokinase (EC 2.7.1.11), encoded by erm:EYR00_04940 or erm:EYR00_05475 or ebm:SG0102_16270 or erm:EYR00_04525.
- H4MPT + L-Serine <-> 5,10-Methylenetetrahydromethanopterin + H2O + Glycine in the cytosol. 5,10-methylenetetrahydromethanopterin:glycine hydroxymethyltransferase (EC 2.1.2.-, 2.1.2.1), encoded by erm:EYR00_00575.
- CO2 + 3 H+ + Reducedferredoxin <-> H2O + CO + Oxidizedferredoxin in the cytosol. carbon-monoxide,water:ferredoxin oxidoreductase (EC 1.2.7.4), encoded by nth:Nther_2056.
- D-arabino-6-Phospho-hex-3-ulose <-> D-fructose-6-phosphate in the cytosol. D-Arabino-Hex-3-Ulose-6-Phosphate Isomerase (EC 5.3.1.27), encoded by mfv:Mfer_1158.